L-lysine degradation via saccharopine pathway in Pseudomonas putida KT2440

Class: Amino-acid degradation. Proteins placed by automatic annotation (unreviewed entries).

Sub-pathway: glutaryl-CoA from L-lysine
Step 6 of 6: dihydrolipoyllysine-residue succinyltransferase (EC 2.3.1.61). Genes: sucB (PP_4188, Q88FB0)
  N(6)-[(R)-dihydrolipoyl]-L-lysyl-[protein] + succinyl-CoA = N(6)-[(R)-S(8)-succinyldihydrolipoyl]-L-lysyl-[protein] + CoA [RHEA:15213]
